Triacylglycerol biosynthesis in Saccharothrix violaceirubra

Class: Glycerolipid metabolism. Proteins placed by automatic annotation (unreviewed entries).

Member: diacylglycerol O-acyltransferase (EC 2.3.1.20). Genes: F4559_000562 (A0A7W7SYF3)
  an acyl-CoA + a 1,2-diacyl-sn-glycerol = a triacyl-sn-glycerol + CoA [RHEA:10868]
